Sphingolipid metabolism - Nocardiopsis changdeensis
KEGG pathway ncg00600
Organism: Nocardiopsis changdeensis (Prokaryotes > Bacteria > Actinomycetota > Nocardiopsis)
The steps and any description are KEGG's general ones. This genome's genes are matched to them by orthology.
Only part of this genome's gene assignments is listed here.
Class: Metabolism > Lipid metabolism

Reactions:
Sphingosine 1-phosphate => Ethanolamine phosphate. Sphingosine 1-phosphate <=> Ethanolamine phosphate + Hexadecenal (R06516, EC 4.1.2.27). Catalysed by sphinganine-1-phosphate aldolase: KGD84_21835.
Sphinganine 1-phosphate => Ethanolamine phosphate. Sphinganine 1-phosphate <=> Ethanolamine phosphate + Hexadecanal (R02464, EC 4.1.2.27). Catalysed by sphinganine-1-phosphate aldolase: KGD84_21835.
Digalactosylceramide => Galactosylceramide. Digalactosylceramide + H2O <=> Galactosylceramide + D-Galactose (R04019, EC 3.2.1.22). Catalysed by alpha-galactosidase: KGD84_28955.
Gangliotriaosylceramide-II3 sulfate => Lactosylceramide sulfate. Gangliotriaosylceramide-II3 sulfate + H2O <=> Lactosylceramide sulfate + N-Acetyl-D-galactosamine (R12963, EC 3.2.1.52). Catalysed by hexosaminidase: KGD84_24395.
Globoside => alpha-D-Galactosyl-(1->4)-beta-D-galactosyl-(1->4)-beta-D-glucosyl-(1<->1)-ceramide. alpha-D-Galactosyl-(1->4)-beta-D-galactosyl-(1->4)-beta-D-glucosyl-(1<->1)-ceramide + N-Acetyl-D-galactosamine <=> Globoside + H2O (R04184, EC 3.2.1.52). Catalysed by hexosaminidase: KGD84_24395.
alpha-D-Galactosyl-(1->4)-beta-D-galactosyl-(1->4)-beta-D-glucosyl-(1<->1)-ceramide => Lactosylceramide. alpha-D-Galactosyl-(1->4)-beta-D-galactosyl-(1->4)-beta-D-glucosyl-(1<->1)-ceramide + H2O <=> D-Galactose + Lactosylceramide (R03618, EC 3.2.1.22). Catalysed by alpha-galactosidase: KGD84_28955.
N-Acetyl-D-galactosaminyl-(N-acetylneuraminyl)-D-galactosyl-D-glucosylceramide => GM3. N-Acetyl-D-galactosaminyl-(N-acetylneuraminyl)-D-galactosyl-D-glucosylceramide + H2O <=> GM3 + N-Acetyl-D-galactosamine (R04586, EC 3.2.1.52). Catalysed by hexosaminidase: KGD84_24395.
GA2 => Lactosylceramide. GA2 + H2O <=> Lactosylceramide + N-Acetyl-D-galactosamine (R03492, EC 3.2.1.52). Catalysed by hexosaminidase: KGD84_24395.
